# Sulfur metabolism - Pseudomonas xantholysinigenes
KEGG pathway pxn00920
Organism: Pseudomonas xantholysinigenes (Prokaryotes > Bacteria > other Gammaproteobacteria > Pseudomonas)
Genes are placed on KEGG's reference pathway by orthology. The organism may not use every step.
Class: Metabolism > Energy metabolism

Sulfur is an essential element for life and the metabolism of organic sulfur compounds plays an important role in the global sulfur cycle. Sulfur occurs in various oxidation states ranging from +6 in sulfate to -2 in sulfide (H2S). Sulfate reduction can occur in both an energy consuming assimilatory pathway and an energy producing dissimilatory pathway. The assimilatory pathway, which is found in a wide range of organisms, produces reduced sulfur compounds for the biosynthesis of S-containing amino acids and does not lead to direct excretion of sulfide. In the dissimilatory pathway, which is restricted to obligatory anaerobic bacterial and archaeal lineages, sulfate (or sulfur) is the terminal electron acceptor of the respiratory chain producing large quantities of inorganic sulfide. Both pathways start from the activation of sulfate by reaction with ATP to form adenylyl sulfate (APS). In the assimilatory pathway APS is converted to 3'-phosphoadenylyl sulfate (PAPS) and then reduced to sulfite, and sulfite is further reduced to sulfide by the assimilatory sulfite reductase. In the dissimilatory pathway APS is directly reduced to sulfite, and sulfite is further reduced to sulfide by the dissimilatory sulfite reductase. The capacity for oxidation of sulfur is quite widespread among bacteria and archaea, comprising phototrophs and chemolithoautotrophs. The SOX (sulfur-oxidation) system is a well-known sulfur oxidation pathway and is found in both photosynthetic and non-photosynthetic sulfur-oxidizing bacteria. Green sulfur bacteria and purple sulfur bacteria carry out anoxygenic photosynthesis with reduced sulfur compounds such as sulfide and elemental sulfur, as well as thiosulfate (in some species with the SOX system), as the electron donor for photoautotrophic growth. In some chemolithoautotrophic sulfur oxidizers (such as Thiobacillus denitrificans), it has been suggested that dissimilatory sulfur reduction enzymes operate in the reverse direction, forming a sulfur oxidation pathway from sulfite to APS and then to sulfate.

[Assimilatory sulfate reduction, sulfate => H2S (module M00176, complete in this genome)]
(1) Sulfate <=> Adenylyl sulfate. ATP + Sulfate <=> Diphosphate + Adenylyl sulfate (R00529, EC 2.7.7.4). Catalysed by bifunctional enzyme CysN/CysC: cysN (HU772_004505); sulfate adenylyltransferase subunit 2: cysD (HU772_004495).
(2) Adenylyl sulfate => 3'-Phosphoadenylyl sulfate. ATP + Adenylyl sulfate <=> ADP + 3'-Phosphoadenylyl sulfate (R00509, EC 2.7.1.25). Catalysed by bifunctional enzyme CysN/CysC: cysN.
(3) 3'-Phosphoadenylyl sulfate => Sulfite. Thioredoxin + 3'-Phosphoadenylyl sulfate <=> Thioredoxin disulfide + Sulfite + Adenosine 3',5'-bisphosphate (R02021, EC 1.8.4.8). Catalysed by phosphoadenosine phosphosulfate reductase: HU772_008930.
(4) Sulfite <=> Hydrogen sulfide. Hydrogen sulfide + 3 NADP+ + 3 H2O <=> Sulfite + 3 NADPH + 3 H+ (R00858, EC 1.8.1.2). Catalysed by sulfite reductase (NADPH) flavoprotein alpha-component: HU772_006440, HU772_020350; sulfite reductase (NADPH) hemoprotein beta-component: HU772_015410.

[Cysteine biosynthesis, serine => cysteine (module M00021, complete in this genome)]
(1) L-Serine => O-Acetyl-L-serine. L-Serine + Acetyl-CoA <=> O-Acetyl-L-serine + CoA (R00586, EC 2.3.1.30). Catalysed by serine O-acetyltransferase: cysE (HU772_020450), HU772_023940.
(2) O-Acetyl-L-serine + Hydrogen sulfide => L-Cysteine. O-Acetyl-L-serine + Hydrogen sulfide <=> L-Cysteine + Acetate (R00897, EC 2.5.1.47). Catalysed by cysteine synthase: cysK (HU772_017995).

[Dimethylsulfoniopropionate (DMSP) degradation, demethylation pathway, DMSP => methanethiol (module M00990, partly present)]
(1) S,S-Dimethyl-beta-propiothetin => 3-(Methylthio)propanoate. Reaction R10333. No gene is listed for this step.
(2) 3-(Methylthio)propanoate => 3-(Methylthio)propanoyl-CoA. ATP + 3-(Methylthio)propanoate + CoA <=> AMP + Diphosphate + 3-(Methylthio)propanoyl-CoA (R10820, EC 6.2.1.44). Catalysed by 3-(methylthio)propionyl---CoA ligase: HU772_013520.
(3) 3-(Methylthio)propanoyl-CoA => 3-(Methylthio)acryloyl-CoA. 3-(Methylthio)propanoyl-CoA + Acceptor <=> 3-(Methylthio)acryloyl-CoA + Reduced acceptor (R11130, EC 1.3.99.41). Catalysed by 3-(methylsulfanyl)propanoyl-CoA dehydrogenase: HU772_013515, HU772_001980, HU772_001970.
(4) 3-(Methylthio)acryloyl-CoA => Methanethiol + Acetaldehyde. Reaction R10936. No gene is listed for this step.

[Further reactions]
  3'-Phosphoadenylyl sulfate => Adenylyl sulfate. 3'-Phosphoadenylyl sulfate + H2O <=> Adenylyl sulfate + Orthophosphate (R00508, EC 3.1.3.7). Catalysed by 3'(2'), 5'-bisphosphate nucleotidase: cysQ (HU772_001200).
  O-Succinyl-L-homoserine + Hydrogen sulfide => Succinate + L-Homocysteine. O-Succinyl-L-homoserine + Hydrogen sulfide <=> L-Homocysteine + Succinate (R01288, EC 2.5.1.-). Catalysed by O-succinylhomoserine sulfhydrylase: HU772_007770, HU772_009520.
  Hydrogen sulfide => Polysulfide. n Hydrogen sulfide + n Quinone <=> Polysulfide + n Hydroquinone (R10152, EC 1.8.5.4). Catalysed by sulfide:quinone oxidoreductase: HU772_000040.
  Thiosulfate => Sulfite. Thiosulfate + Cyanide ion <=> Sulfite + Thiocyanate (R01931, EC 2.8.1.1). Catalysed by thiosulfate/3-mercaptopyruvate sulfurtransferase: rhdA (HU772_022375), HU772_023430; thiosulfate sulfurtransferase: glpE (HU772_002145).
  L-Homoserine => O-Succinyl-L-homoserine. Succinyl-CoA + L-Homoserine <=> CoA + O-Succinyl-L-homoserine (R01777, EC 2.3.1.46). Catalysed by homoserine O-acetyltransferase/O-succinyltransferase: HU772_023330.
  Taurine => Sulfite. Taurine + 2-Oxoglutarate + Oxygen <=> Sulfite + Aminoacetaldehyde + Succinate + CO2 (R05320, EC 1.14.11.17). Catalysed by taurine dioxygenase: tauD (HU772_023930).
  Alkanesulfonate => Sulfite. Alkanesulfonate + Reduced FMN + Oxygen <=> Aldehyde + FMN + Sulfite + H2O (R07210, EC 1.14.14.5). Catalysed by FMN reductase: msuE (HU772_013880), ssuE (HU772_023900); alkanesulfonate monooxygenase: ssuD (HU772_023890).
  Methanesulfonic acid => Sulfite. Methanesulfonic acid + Reduced FMN + Oxygen <=> FMN + Sulfite + H2O + Formaldehyde (R10206, EC 1.14.14.34, 1.14.14.5). Catalysed by FMN reductase: msuE, ssuE; alkanesulfonate monooxygenase: ssuD.

[Other genes on the map]
  HU772_016870: sulfate ABC transporter substrate-binding protein [K02048]
  HU772_023745: sulfate ABC transporter substrate-binding protein [K23163]
  cysT (HU772_023740): sulfate ABC transporter permease subunit CysT [K02046]
  cysW (HU772_023735): sulfate ABC transporter permease subunit CysW [K02047]
  HU772_023730: sulfate ABC transporter ATP-binding protein [K02045; EC 7.3.2.3]
  tauA (HU772_023915): taurine ABC transporter substrate-binding protein [K15551]
  tauC (HU772_023925): taurine ABC transporter permease TauC [K15552]
  tauB (HU772_023920): taurine ABC transporter ATP-binding subunit [K10831; EC 7.6.2.7]
  HU772_023895: sulfonate ABC transporter substrate-binding protein [K15553]
  HU772_000915: ABC transporter substrate-binding protein [K15553]
  ssuC (HU772_023885): aliphatic sulfonate ABC transporter permease SsuC [K15554]
  HU772_000910: ABC transporter permease subunit [K15554]
  ssuB (HU772_023880): aliphatic sulfonates ABC transporter ATP-binding protein [K15555; EC 7.6.2.14]
  HU772_000905: ABC transporter ATP-binding protein [K15555; EC 7.6.2.14]

[Compounds on the reference map, across all species]
Acetate; Succinate; 3'-Phosphoadenylyl sulfate; Adenosine 3',5'-bisphosphate; Sulfate; L-Serine; Acetaldehyde; Sulfur; Sulfite; L-Cysteine; L-Homocysteine; Adenylyl sulfate; Taurine; L-Homoserine; Hydrogen sulfide; Thiosulfate; Methanethiol; Dimethyl sulfide; O-Acetyl-L-serine; O-Succinyl-L-homoserine; Trithionate; Tetrathionate; 2-(Methylthio)ethanesulfonate; S,S-Dimethyl-beta-propiothetin; 3-(Methylthio)propanoate; Dimethyl sulfone; Dimethyl sulfoxide; Methanesulfonic acid; Alkanesulfonate; S-Sulfanylglutathione; Polysulfide; 3-(Methylthio)propanoyl-CoA; 3-(Methylthio)acryloyl-CoA; Protein-trisulfide

[Modules complete in this genome]
  Cysteine biosynthesis, serine => cysteine (M00021)
  Assimilatory sulfate reduction, sulfate => H2S (M00176)

[Related pathways]
  Glycine, serine and threonine metabolism; Cysteine and methionine metabolism; Methane metabolism; Other carbon fixation pathways
